Beta oxidation of branched-chain fatty acids (mitochondrial) in Panthera pardus
Subsystem of 9691 (GEMsforTrophicLevels), a genome-scale metabolic model of Panthera pardus. It holds 13 reactions and 11 genes.

1. Medium-Chain Acyl Coenzyme A Dehydrogenase, EC 1.3.8.7, 1.3.8.8
   4(R),8-dimethyl-nonanoyl-CoA + FAD → 4(R),8-dimethyl-trans-2-nonenoyl-CoA + FADH2  (mitochondria)
   Genes: ACADM or ACADL
   Evidence: PMID 10407780, 9819701, 9469587

2. HMR_3523, EC 4.2.1.17
   4(R),8-dimethyl-trans-2-nonenoyl-CoA + H2O → 3(S)-hydroxy-4(R),8-dimethyl-nonanoyl-CoA  (mitochondria)
   Genes: HADHA and ECHS1 and EHHADH
   Evidence: PMID 10407780, 9819701, 9469587

3. HMR_3524, EC 1.1.1.35, 1.1.1.211
   3(S)-hydroxy-4(R),8-dimethyl-nonanoyl-CoA + NAD+ → 3-oxo-4(R),8-dimethyl-nonanoyl-CoA + H+ + NADH  (mitochondria)
   Genes: (HSD17B10 or ENSPPRG00000023635) and HADHA and HADH
   Evidence: PMID 10407780, 9819701, 9469587

4. HMR_3525, EC 2.3.1.16, 1.1.1.211
   3-oxo-4(R),8-dimethyl-nonanoyl-CoA + CoA → 2(R),6-dimethyl-heptanoyl-CoA + acetyl-CoA  (mitochondria)
   Genes: HADHA and HADHB and ACAA2
   Evidence: PMID 10407780, 9819701, 9469587

5. HMR_3526, EC 5.1.99.4
   2(R),6-dimethyl-heptanoyl-CoA → 2(S),6-dimethyl-heptanoyl-CoA  (mitochondria)
   Genes: AMACR
   Evidence: PMID 10407780, 9819701, 9469587

6. HMR_3527, EC 1.3.8.7, 1.3.8.8
   2(S),6-dimethyl-heptanoyl-CoA + FAD → 2,6-dimethyl-trans-2-heptenoyl-CoA + FADH2  (mitochondria)
   Genes: ACADM or ACADL
   Evidence: PMID 10407780, 9819701, 9469587

7. HMR_3528, EC 4.2.1.17
   2,6-dimethyl-trans-2-heptenoyl-CoA + H2O → 3(S)-hydroxy-2(S),6-dimethyl-heptanoyl-CoA  (mitochondria)
   Genes: HADHA and ECHS1 and EHHADH
   Evidence: PMID 9469587, 10407780, 9819701

8. HMR_3529, EC 1.1.1.35, 1.1.1.211
   3(S)-hydroxy-2(S),6-dimethyl-heptanoyl-CoA + NAD+ → 3-oxo-(2S)-methylisocapryloyl-CoA + H+ + NADH  (mitochondria)
   Genes: (HSD17B10 or ENSPPRG00000023635) and HADHA and HADH
   Evidence: PMID 10407780, 9819701, 9469587

9. HMR_3530, EC 2.3.1.16, 1.1.1.211
   3-oxo-(2S)-methylisocapryloyl-CoA + CoA → 4-methyl-pentanoyl-CoA + propanoyl-CoA  (mitochondria)
   Genes: HADHA and HADHB and ACAA2
   Evidence: PMID 10407780, 9819701, 9469587

10. HMR_3531, EC 1.3.8.7, 1.3.8.8
   4-methyl-pentanoyl-CoA + FAD → 4-methyl-trans-2-pentenoyl-CoA + FADH2  (mitochondria)
   Genes: ACADM or ACADL
   Evidence: PMID 9469587, 9819701, 10407780

11. HMR_3532, EC 4.2.1.17
   4-methyl-trans-2-pentenoyl-CoA + H2O → 3(S)-hydroxy-4-methyl-pentanoyl-CoA  (mitochondria)
   Genes: HADHA and ECHS1 and EHHADH
   Evidence: PMID 10407780, 9819701, 9469587

12. HMR_3533, EC 1.1.1.35, 1.1.1.211
   3(S)-hydroxy-4-methyl-pentanoyl-CoA + NAD+ → 3-oxo-4-methyl-pentanoyl-CoA + H+ + NADH  (mitochondria)
   Genes: (HSD17B10 or ENSPPRG00000023635) and HADHA and HADH
   Evidence: PMID 10407780, 9819701, 9469587

13. HMR_3534, EC 2.3.1.16, 1.1.1.211
   3-oxo-4-methyl-pentanoyl-CoA + CoA → acetyl-CoA + isobutyryl-CoA  (mitochondria)
   Genes: HADHA and HADHB and ACAA2
   Evidence: PMID 10407780, 9819701, 9469587

Genes: ACADM, ACADL, HADHA, ECHS1, EHHADH, HSD17B10, ENSPPRG00000023635, HADH, HADHB, ACAA2, AMACR